L-valine biosynthesis in Olleya aquimaris

Class: Amino-acid biosynthesis. Proteins placed by automatic annotation (unreviewed entries).

Sub-pathway: L-valine from pyruvate
Step 1 of 4: acetolactate synthase (EC 2.2.1.6). Genes: LY08_00082 (A0A327RQA7), LY08_00081 (A0A327RQF9)
  2 pyruvate + H(+) = (2S)-2-acetolactate + CO2 [RHEA:25249]
Step 2 of 4: ketol-acid reductoisomerase (NADP(+)) (EC 1.1.1.86); ketol-acid reductoisomerase [NAD(P)(+)] (EC 1.1.1.383). Genes: ilvC (LY08_00080, A0A327RPE8)
  (2R)-2,3-dihydroxy-3-methylbutanoate + NADP(+) = (2S)-2-acetolactate + NADPH + H(+) [RHEA:22068]
  (2R,3R)-2,3-dihydroxy-3-methylpentanoate + NADP(+) = (S)-2-ethyl-2-hydroxy-3-oxobutanoate + NADPH + H(+) [RHEA:13493]
Step 3 of 4: dihydroxy-acid dehydratase (EC 4.2.1.9). Genes: ilvD (LY08_00083, A0A327RNE6)
  (2R)-2,3-dihydroxy-3-methylbutanoate = 3-methyl-2-oxobutanoate + H2O [RHEA:24809]
  (2R,3R)-2,3-dihydroxy-3-methylpentanoate = (S)-3-methyl-2-oxopentanoate + H2O [RHEA:27694]
Step 4 of 4: branched-chain-amino-acid transaminase (EC 2.6.1.42). Genes: LY08_02125 (A0A327RAU0)
  L-leucine + 2-oxoglutarate = 4-methyl-2-oxopentanoate + L-glutamate [RHEA:18321]
  L-valine + 2-oxoglutarate = 3-methyl-2-oxobutanoate + L-glutamate [RHEA:24813]
  L-isoleucine + 2-oxoglutarate = (S)-3-methyl-2-oxopentanoate + L-glutamate [RHEA:24801]
Step 4 of 4: branched-chain-amino-acid transaminase (EC 2.6.1.42). Genes: LY08_01578 (A0A327RGD8)
  L-valine + 2-oxoglutarate = 3-methyl-2-oxobutanoate + L-glutamate [RHEA:24813]
  L-leucine + 2-oxoglutarate = 4-methyl-2-oxopentanoate + L-glutamate [RHEA:18321]
  L-isoleucine + 2-oxoglutarate = (S)-3-methyl-2-oxopentanoate + L-glutamate [RHEA:24801]
